One subsystem of AGORA2 Staphylococcus aureus ST228 18412, a genome-scale metabolic model of Staphylococcus aureus ST228 18412, version 2.01: 9 reactions and 8 genes.

1. acetyl-CoA C-acyltransferase (butanoyl-CoA) (r), EC 2.3.1.16
   Acetyl-CoA + Butanoyl-CoA <=> 3-Oxohexanoyl-CoA + Coenzyme A  (cytosol)
   Genes: (Staphylococcus_aureus_ST228_18412__.RAST.CDS.200 or Staphylococcus_aureus_ST228_18412__.RAST.CDS.529 or Staphylococcus_aureus_ST228_18412__.RAST.CDS.324) or (Staphylococcus_aureus_ST228_18412__.RAST.CDS.324 or Staphylococcus_aureus_ST228_18412__.RAST.CDS.529)
   MetaNetX MNXR343

2. acetyl-CoA C-acyltransferase (hexanoyl-CoA) (r), EC 2.3.1.16
   Acetyl-CoA + Hexanoyl-CoA (n-C6:0CoA) <=> 3-Oxooctanoyl-CoA + Coenzyme A  (cytosol)
   Genes: Staphylococcus_aureus_ST228_18412__.RAST.CDS.200 or Staphylococcus_aureus_ST228_18412__.RAST.CDS.529 or Staphylococcus_aureus_ST228_18412__.RAST.CDS.324
   MetaNetX MNXR344

3. acetyl-CoA C-acyltransferase (octanoyl-CoA) (r), EC 2.3.1.16
   Acetyl-CoA + Octanoyl-CoA (n-C8:0CoA) <=> 3-Oxodecanoyl-CoA + Coenzyme A  (cytosol)
   Genes: Staphylococcus_aureus_ST228_18412__.RAST.CDS.324 or Staphylococcus_aureus_ST228_18412__.RAST.CDS.529 or Staphylococcus_aureus_ST228_18412__.RAST.CDS.200
   MetaNetX MNXR345

4. acetyl-CoA C-acyltransferase (decanoyl-CoA) (r), EC 2.3.1.16
   Acetyl-CoA + Decanoyl-CoA (n-C10:0CoA) <=> 3-Oxododecanoyl-CoA + Coenzyme A  (cytosol)
   Genes: Staphylococcus_aureus_ST228_18412__.RAST.CDS.324 or Staphylococcus_aureus_ST228_18412__.RAST.CDS.529 or Staphylococcus_aureus_ST228_18412__.RAST.CDS.200
   MetaNetX MNXR346

5. acetyl-CoA C-acyltransferase (dodecanoyl-CoA) (r), EC 2.3.1.16
   Acetyl-CoA + Dodecanoyl-CoA (n-C12:0CoA) <=> 3-Oxotetradecanoyl-CoA + Coenzyme A  (cytosol)
   Genes: Staphylococcus_aureus_ST228_18412__.RAST.CDS.200 or Staphylococcus_aureus_ST228_18412__.RAST.CDS.324 or Staphylococcus_aureus_ST228_18412__.RAST.CDS.529
   MetaNetX MNXR347

6. acetyl-CoA C-acyltransferase (tetradecanoyl-CoA) (r), EC 2.3.1.16
   Acetyl-CoA + Tetradecanoyl-CoA (n-C14:0CoA) <=> 3-oxopalmitoyl-CoA(4-) + Coenzyme A  (cytosol)
   Genes: Staphylococcus_aureus_ST228_18412__.RAST.CDS.529 or Staphylococcus_aureus_ST228_18412__.RAST.CDS.324 or Staphylococcus_aureus_ST228_18412__.RAST.CDS.200
   MetaNetX MNXR348

7. Acetyl Coenzyme A Carboxylase, EC 6.4.1.2
   Acetyl-CoA + ATP + Bicarbonate => ADP + proton + Malonyl-CoA + hydrogenphosphate  (cytosol)
   Genes: Staphylococcus_aureus_ST228_18412__.RAST.CDS.1481 or Staphylococcus_aureus_ST228_18412__.RAST.CDS.1482
   Rhea 11311; KEGG R00742; MetaNetX MNXR95219

8. Malonyl Coenzyme A-Acp Transacylase, EC 2.3.1.85
   acyl carrier protein + Malonyl-CoA <=> Coenzyme A + Malonyl-[acyl-carrier protein]  (cytosol)
   Genes: Staphylococcus_aureus_ST228_18412__.RAST.CDS.1100
   MetaNetX MNXR35619

9. Acetyl Coenzyme A Acp Transacylase, EC 2.3.1.38
   acyl carrier protein + Acetyl-CoA <=> Acetyl-ACP + Coenzyme A  (cytosol)
   Genes: Staphylococcus_aureus_ST228_18412__.RAST.CDS.851 and Staphylococcus_aureus_ST228_18412__.RAST.CDS.850
   MetaNetX MNXR35617

Subsystem: Fatty acid oxidation